Selenocysteinyl-tRNA(Sec) biosynthesis in Mus caroli

Class: Aminoacyl-tRNA biosynthesis. Proteins placed by automatic annotation (unreviewed entries).

Sub-pathway: L-seryl-tRNA(Sec) from L-serine and tRNA(Sec)
Step 1 of 1: serine--tRNA ligase (EC 6.1.1.11). Genes: Sars2 (A0A6P5Q2S6)
  tRNA(Ser) + L-serine + ATP = L-seryl-tRNA(Ser) + AMP + diphosphate + H(+) [RHEA:12292]
  tRNA(Sec) + L-serine + ATP = L-seryl-tRNA(Sec) + AMP + diphosphate + H(+) [RHEA:42580]
Step 1 of 1: serine--tRNA ligase (EC 6.1.1.11). Genes: Sars (A0A6P5PH93), Sars2 (A0A6P7RFE2)
  tRNA(Sec) + L-serine + ATP = L-seryl-tRNA(Sec) + AMP + diphosphate + H(+) [RHEA:42580]
  tRNA(Ser) + L-serine + ATP = L-seryl-tRNA(Ser) + AMP + diphosphate + H(+) [RHEA:12292]

Sub-pathway: selenocysteinyl-tRNA(Sec) from L-seryl-tRNA(Sec) (archaeal/eukaryal route)
Step 2 of 2: O-phospho-L-seryl-tRNA(Sec):L-selenocysteinyl-tRNA synthase (EC 2.9.1.2). Genes: Sepsecs (A0A6P5PQG4)
  O-phospho-L-seryl-tRNA(Sec) + selenophosphate + H2O = L-selenocysteinyl-tRNA(Sec) + 2 phosphate [RHEA:25041]
